D-Alanine metabolism in unclassified ML615J-28 Tenericutes (metagenomic species pangenome msp_1999)
Subsystem of Gut microbiome atlas model msp_1999, a genome-scale metabolic model of unclassified ML615J-28 Tenericutes (metagenomic species pangenome msp_1999). It holds 3 reactions.
The model file names no subsystems; reactions are grouped by the subsystem or pathway that their identifiers have in BiGG, VMH, KEGG or MetaCyc, so a group may be only a fragment of its pathway.

- L-Alanine ⇌ D-Alanine in the cytosol. L-Alanine racemase (EC 5.1.1.1), no gene assigned.
- 2-Oxoglutarate + D-Alanine ⇌ Pyruvate + D-Glutamate in the cytosol. D-Alanine:2-oxoglutarate aminotransferase (EC 2.6.1.21), no gene assigned.
- ATP + 2 D-Alanine → ADP + Phosphate + H+ + Ala-Ala in the cytosol. D-AlanineD-Alanine ligase (ADP-forming) (EC 6.3.2.4), no gene assigned.